One subsystem of EMBL GEMs Streptomyces himastatinicus ATCC 53653, a genome-scale metabolic model of Streptomyces himastatinicus ATCC 53653: 6 reactions and 7 genes.
The model file names no subsystems; reactions are grouped by the subsystem or pathway that their identifiers have in BiGG, VMH, KEGG or MetaCyc, so a group may be only a fragment of its pathway.

reaction | equation | compartment | EC | gene rule | PMID
4 hydroxyphenylacetate 3 monooxygenase nadh | H+ + NADH + O2 + 4-Hydroxyphenylacetate => H2O + NAD+ + 3-4-Dihydroxyphenylacetate | cytosol | 1.14.14.9 | WP_039936589.1 | -
3 4 dihydroxyphenylacetate 2 3 dioxygenase | O2 + 3-4-Dihydroxyphenylacetate => H+ + 2-Hydroxy-5-carboxymethylmuconate-Semialdehyde | cytosol | 1.13.11.15 | - | -
4 carboxy 2 hydroxymuconate 6 semialdehyde dehydrogenase | H2O + NAD+ + 2-Hydroxy-5-carboxymethylmuconate-Semialdehyde => 2 H+ + NADH + 5-Carboxymethyl-2-hydroxymuconate | cytosol | 1.2.1.60 | WP_009712477.1 | -
5 carboxy 2 oxohept 3 enedioate decarboxylation | H+ + 5-Carboxy-2-oxohept-3-enedioate => CO2 + 2-Hydroxyhepta-2-4-dienedioate | cytosol | - | WP_009713004.1 | -
2hh24dd hydratase | H2O + 2-Hydroxyhepta-2-4-dienedioate => 4-Hydroxy-2-ketopimelate | cytosol | - | WP_009712242.1 or WP_039939782.1 | -
4h2kpi Lyase | 4-Hydroxy-2-ketopimelate => Pyruvate + Succinic semialdehyde | cytosol | 4.1.2.52 | WP_009719814.1 or WP_039939665.1 | -

Subsystem: 4 hydroxyphenylacetate catabolism